Organism: Polystyrenella longa Pla110, genome GCF_007750395.1 (Planctomycetota); 14 of 15 orthologous groups of one pathway present.

- AccA, Acetyl-CoA carboxylase alpha subunit (COG0825; EC 6.4.1.2): Pla110_RS07610 (WP_144994804.1, 330 aa)
  hydrogencarbonate + acetyl-CoA + ATP = malonyl-CoA + ADP + phosphate + H(+)
- AccB, Biotin carboxyl carrier protein (COG0511): Pla110_RS21535 (WP_144999127.1, 167 aa)
- AccD, Acetyl-CoA carboxylase beta subunit (COG0777; EC 6.4.1.2): Pla110_RS21715 (WP_144999197.1, 286 aa)
  hydrogencarbonate + acetyl-CoA + ATP = malonyl-CoA + ADP + phosphate + H(+)
- FabD, Malonyl CoA-acyl carrier protein transacylase (COG0331; EC 2.3.1.39): Pla110_RS09085 (WP_144995330.1, 303 aa)
  holo-[ACP] + malonyl-CoA = malonyl-[ACP] + CoA
- FabH, 3-oxoacyl-[acyl-carrier-protein] synthase III (COG0332; EC 2.3.1.41;EC 2.3.1.180): Pla110_RS00470 (WP_144992103.1, 337 aa), Pla110_RS01380 (WP_144992453.1, 348 aa), Pla110_RS09600 (WP_144995521.1, 397 aa), Pla110_RS12455 (WP_144996079.1, 316 aa)
  a fatty acyl-[ACP] + malonyl-[ACP] + H(+) = a 3-oxoacyl-[ACP] + holo-[ACP] + CO2; malonyl-[ACP] + acetyl-CoA + H(+) = 3-oxobutanoyl-[ACP] + CO2 + CoA
- FabG, 3-oxoacyl-[acyl-carrier-protein] reductase (COG1028; EC 1.1.1.100): Pla110_RS00515 (WP_144992121.1, 250 aa), Pla110_RS00685 (WP_144992182.1, 252 aa), Pla110_RS01810 (WP_144992621.1, 257 aa), Pla110_RS03425 (WP_144993267.1, 244 aa), Pla110_RS07750 (WP_197440576.1, 261 aa), Pla110_RS09265 (WP_144995395.1, 249 aa), Pla110_RS10550 (WP_144995735.1, 245 aa), Pla110_RS12195 (WP_144996030.1, 2682 aa), Pla110_RS12200 (WP_144996031.1, 253 aa), Pla110_RS13930 (WP_231742448.1, 256 aa), Pla110_RS14180 (WP_144996400.1, 42 aa), Pla110_RS15090 (WP_144996681.1, 267 aa), Pla110_RS15255 (WP_144996746.1, 255 aa), Pla110_RS17560 (WP_144997608.1, 260 aa), Pla110_RS18000 (WP_144997768.1, 262 aa), Pla110_RS19170 (WP_144998203.1, 260 aa), Pla110_RS19530 (WP_144998339.1, 260 aa), Pla110_RS19645 (WP_144998384.1, 303 aa), Pla110_RS21975 (WP_144999290.1, 261 aa), Pla110_RS22420 (WP_144999450.1, 255 aa)
  a (3R)-hydroxyacyl-[ACP] + NADP(+) = a 3-oxoacyl-[ACP] + NADPH + H(+)
- FabA, 3-hydroxymyristoyl/3-hydroxydecanoyl-[acyl carrier protein] dehydratase (COG0764; EC 4.2.1.59): Pla110_RS00510 (WP_144992119.1, 157 aa), Pla110_RS00525 (WP_144992125.1, 159 aa), Pla110_RS10970 (WP_144995809.1, 167 aa), Pla110_RS18370 (WP_144997906.1, 143 aa)
  a (3R)-hydroxyacyl-[ACP] = a (2E)-enoyl-[ACP] + H2O
- FabI, Enoyl-[acyl-carrier-protein] reductase (COG0623; EC 1.3.1.9): Pla110_RS01065 (WP_144992334.1, 266 aa), Pla110_RS11310 (WP_144995871.1, 264 aa)
  a 2,3-saturated acyl-[ACP] + NAD(+) = a (2E)-enoyl-[ACP] + NADH + H(+)
- FabB, 3-oxoacyl-[acyl-carrier-protein] synthase (COG0304; EC 2.3.1.41): Pla110_RS00530 (WP_144992127.1, 427 aa), Pla110_RS08000 (WP_144994941.1, 440 aa), Pla110_RS09075 (WP_144995326.1, 414 aa), Pla110_RS11205 (WP_144995852.1, 430 aa), Pla110_RS21580 (WP_144999143.1, 416 aa)
  a fatty acyl-[ACP] + malonyl-[ACP] + H(+) = a 3-oxoacyl-[ACP] + holo-[ACP] + CO2
- PaaJ, Acetyl-CoA acetyltransferase (COG0183; EC 2.3.1.9): Pla110_RS08735 (WP_144995208.1, 387 aa), Pla110_RS10360 (WP_144995701.1, 385 aa)
  2 acetyl-CoA = acetoacetyl-CoA + CoA
- FadB, 3-hydroxyacyl-CoA dehydrogenase (COG1250; EC 1.1.1.35): Pla110_RS08730 (WP_144995206.1, 723 aa), Pla110_RS10355 (WP_144995700.1, 723 aa)
  a (3S)-3-hydroxyacyl-CoA + NAD(+) = a 3-oxoacyl-CoA + NADH + H(+)
- CaiD, Enoyl-CoA hydratase/carnithine racemase (COG1024; EC 4.2.1.17;EC 4.2.1.149): Pla110_RS08730 (WP_144995206.1, 723 aa), Pla110_RS10355 (WP_144995700.1, 723 aa)
  (1) a 4-saturated-(3S)-3-hydroxyacyl-CoA = a (3E)-enoyl-CoA + H2O. (2) a (3S)-3-hydroxyacyl-CoA = a (2E)-enoyl-CoA + H2O; (R)-carnitinyl-CoA = crotonobetainyl-CoA + H2O
- CaiA, Acyl-CoA dehydrogenase (COG1960; EC 1.3.99.-): Pla110_RS08725 (WP_144995204.1, 636 aa), Pla110_RS19270 (WP_144998235.1, 368 aa)
- AcpP, Acyl carrier protein (COG0236): Pla110_RS00480 (WP_144992107.1, 81 aa), Pla110_RS00520 (WP_144992123.1, 130 aa), Pla110_RS09080 (WP_144995328.1, 87 aa), Pla110_RS12190 (WP_144996029.1, 394 aa), Pla110_RS17220 (WP_144997476.1, 432 aa), Pla110_RS21585 (WP_144999145.1, 87 aa)
Not found in this genome: AccC (COG0439)

Pathway or system: Fatty acids biosynthesis.
